Organism: Fibrella ES10-3-2-2, genome GCF_002108455.1 (Bacteroidota); 10 of 18 orthologous groups of one pathway present.

- GlpA, Glycerol-3-phosphate dehydrogenase (COG0578; EC 1.1.5.3): A6C57_RS08815 (WP_085411769.1, 564 aa)
  a quinone + sn-glycerol 3-phosphate = dihydroxyacetone phosphate + a quinol
- GpsA, Glycerol-3-phosphate dehydrogenase (COG0240; EC 1.1.1.94): A6C57_RS10400 (WP_085412058.1, 334 aa)
  (1) sn-glycerol 3-phosphate + NAD(+) = dihydroxyacetone phosphate + NADH + H(+). (2) sn-glycerol 3-phosphate + NADP(+) = dihydroxyacetone phosphate + NADPH + H(+)
- Idi, Isopentenyldiphosphate isomerase (COG1443; EC 5.3.3.2): A6C57_RS11790 (WP_229365080.1, 204 aa)
  isopentenyl diphosphate = dimethylallyl diphosphate
- Dxr, 1-deoxy-D-xylulose 5-phosphate reductoisomerase (COG0743; EC 1.1.1.267): A6C57_RS10460 (WP_085412068.1, 391 aa)
  2-C-methyl-D-erythritol 4-phosphate + NADP(+) = 1-deoxy-D-xylulose 5-phosphate + NADPH + H(+)
- IspA, Geranylgeranyl pyrophosphate synthase (COG0142; EC 2.5.1.10): A6C57_RS01500 (WP_085410404.1, 323 aa), A6C57_RS24925 (WP_085414769.1, 324 aa)
  isopentenyl diphosphate + (2E)-geranyl diphosphate = (2E,6E)-farnesyl diphosphate + diphosphate
- IspD, 2-C-methyl-D-erythritol 4-phosphate cytidylyltransferase (COG1211; EC 2.7.7.60): A6C57_RS11590 (WP_198172205.1, 224 aa)
  2-C-methyl-D-erythritol 4-phosphate + CTP + H(+) = 4-CDP-2-C-methyl-D-erythritol + diphosphate
- IspE, 4-diphosphocytidyl-2-C-methyl-D-erythritol 2-phosphate synthase (COG1947; EC 2.7.1.148): A6C57_RS11685 (WP_085412292.1, 275 aa)
  4-CDP-2-C-methyl-D-erythritol + ATP = 4-CDP-2-C-methyl-D-erythritol 2-phosphate + ADP + H(+)
- IspF, 2-C-methyl-D-erythritol 2,4-cyclodiphosphate synthase (COG0245; EC 4.6.1.12): A6C57_RS16195 (WP_085413107.1, 159 aa)
  4-CDP-2-C-methyl-D-erythritol 2-phosphate = 2-C-methyl-D-erythritol 2,4-cyclic diphosphate + CMP
- IspG, 4-hydroxy-3-methylbut-2-enyl diphosphate synthase IspG/GcpE (COG0821; EC 1.17.7.1;EC 1.17.7.3): A6C57_RS23055 (WP_085414431.1, 668 aa)
  (2E)-4-hydroxy-3-methylbut-2-enyl diphosphate + 2 oxidized [2Fe-2S]-[ferredoxin] + H2O = 2-C-methyl-D-erythritol 2,4-cyclic diphosphate + 2 reduced [2Fe-2S]-[ferredoxin] + H(+); (2E)-4-hydroxy-3-methylbut-2-enyl diphosphate + oxidized [flavodoxin] + H2O + 2 H(+) = 2-C-methyl-D-erythritol 2,4-cyclic diphosphate + reduced [flavodoxin]
- IspH, 4-Hydroxy-3-methylbut-2-enyl diphosphate reductase IspH (COG0761; EC 1.17.7.4): A6C57_RS11145 (WP_085412192.1, 410 aa)
  (1) isopentenyl diphosphate + 2 oxidized [2Fe-2S]-[ferredoxin] + H2O = (2E)-4-hydroxy-3-methylbut-2-enyl diphosphate + 2 reduced [2Fe-2S]-[ferredoxin] + 2 H(+). (2) dimethylallyl diphosphate + 2 oxidized [2Fe-2S]-[ferredoxin] + H2O = (2E)-4-hydroxy-3-methylbut-2-enyl diphosphate + 2 reduced [2Fe-2S]-[ferredoxin] + 2 H(+)
Not found in this genome: DAK1 (COG2376), GldA (COG0371), PksG (COG3425), HMG1 (COG1257), ERG12 (COG1577), ERG8 (COG3890), MVD1 (COG3407), LldD (COG1304)

Pathway or system: Isoprenoid biosynthesis.
